Organism: Oryza barthii
Source: PlantRegMap
Method: promoter scan with the factor's binding motif, no further support

Genes with the motif in their promoter (214):
EPlOBAG00000000069 EPlOBAG00000000248 EPlOBAG00000000258 EPlOBAG00000000270 EPlOBAG00000000277 EPlOBAG00000000279 EPlOBAG00000000286 EPlOBAG00000000287 EPlOBAG00000000295 EPlOBAG00000000296 EPlOBAG00000000297 EPlOBAG00000000301 EPlOBAG00000000307 EPlOBAG00000002151 EPlOBAG00000002595 EPlOBAG00000002605 EPlOBAG00000002689 EPlOBAG00000002707 EPlOBAG00000002786 EPlOBAG00000002798 NCS6 OBART01G01680 OBART01G01730 OBART01G01990 OBART01G02800
OBART01G03890 OBART01G14010 OBART01G14390 OBART01G14960 OBART01G21300 OBART01G22890 OBART01G23110 OBART01G27290 OBART01G36960 OBART01G38330 OBART01G38520 OBART01G38540 OBART01G38820 OBART01G39150 OBART01G39950 OBART01G41130 OBART01G43470 OBART01G44400 OBART01G45760 OBART02G02270 OBART02G02310 OBART02G03510 OBART02G03520 OBART02G12030 OBART02G14410
OBART02G21430 OBART02G24730 OBART02G28780 OBART02G30170 OBART02G30650 OBART02G32450 OBART03G04480 OBART03G04910 OBART03G07000 OBART03G08600 OBART03G08730 OBART03G09590 OBART03G09820 OBART03G11900 OBART03G11940 OBART03G12320 OBART03G13460 OBART03G15350 OBART03G17060 OBART03G17350 OBART03G17600 OBART03G20310 OBART03G21040 OBART03G23970 OBART03G24250
OBART03G25580 OBART03G27370 OBART03G30000 OBART03G40520 OBART03G41090 OBART04G00300 OBART04G06040 OBART04G09000 OBART04G09160 OBART04G10440 OBART04G12100 OBART04G12320 OBART04G14930 OBART04G17720 OBART04G18560 OBART04G18570 OBART04G19240 OBART04G21160 OBART04G24000 OBART04G25280 OBART04G25620 OBART04G27480 OBART04G28010 OBART04G28770 OBART05G00630
OBART05G06600 OBART05G11040 OBART05G12230 OBART05G13990 OBART05G14060 OBART05G14490 OBART05G15880 OBART05G16550 OBART05G16630 OBART05G17070 OBART05G17250 OBART05G18150 OBART05G20060 OBART05G21560 OBART05G22600 OBART05G23880 OBART05G24900 OBART05G26840 OBART05G27090 OBART05G28150 OBART06G00070 OBART06G01020 OBART06G02530 OBART06G06680 OBART06G09670
OBART06G14110 OBART06G15430 OBART06G16480 OBART06G22230 OBART06G23100 OBART06G24120 OBART06G24140 OBART06G25360 OBART06G26240 OBART06G27700 OBART07G00040 OBART07G00330 OBART07G00450 OBART07G00620 OBART07G00810 OBART07G03250 OBART07G06430 OBART07G09610 OBART07G17420 OBART07G17580 OBART07G17620 OBART07G19790 OBART07G20280 OBART07G21890 OBART07G21970
OBART07G22430 OBART07G25690 OBART08G00480 OBART08G06750 OBART08G07080 OBART08G08070 OBART08G09510 OBART08G09700 OBART08G12580 OBART08G15930 OBART08G16200 OBART08G18830 OBART09G00470 OBART09G00850 OBART09G02980 OBART09G06780 OBART09G07050 OBART09G09200 OBART09G10980 OBART09G12090 OBART09G12360 OBART09G14080 OBART09G15400 OBART09G16070 OBART10G00190
OBART10G02300 OBART10G05550 OBART10G05830 OBART10G06220 OBART10G09240 OBART10G09760 OBART10G10440 OBART10G15500 OBART10G15730 OBART10G16520 OBART10G16840 OBART10G16860 OBART11G01090 OBART11G01960 OBART11G03030 OBART11G03920 OBART11G04420 OBART11G04440 OBART11G04910 OBART11G04950 OBART11G07120 OBART11G09250 OBART11G12160 OBART11G17480 OBART11G22210
OBART11G23730 OBART12G00820 OBART12G01940 OBART12G06480 OBART12G09020 OBART12G09780 OBART12G10080 OBART12G10530 OBART12G12120 OBART12G12130 OBART12G12810 OBART12G15420 OBART12G17920 PFP-ALPHA

Regulon: OBART03G14380 targets
